L-valine degradation in Streptomyces netropsis

Class: Amino-acid degradation. Proteins placed by automatic annotation (unreviewed entries).

Member: 3-hydroxyisobutyrate dehydrogenase (EC 1.1.1.31). Genes: FHS38_005590 (A0A7W7LFY7)
  3-hydroxy-2-methylpropanoate + NAD(+) = 2-methyl-3-oxopropanoate + NADH + H(+) [RHEA:17681]
Member: valine dehydrogenase (NAD(+)) (EC 1.4.1.23). Genes: FHS38_003587 (A0A7W7LDA6)
  L-valine + NAD(+) + H2O = 3-methyl-2-oxobutanoate + NH4(+) + NADH + H(+) [RHEA:30763]
